DNA replication in Sinocyclocheilus grahami

Class: Genetic information processing. Proteins placed by automatic annotation (unreviewed entries).

Member: ribonucleoside-diphosphate reductase (EC 1.17.4.1). Genes: LOC107576339 (A0A672K242), LOC107590092 (A0A672KYI4)
  a 2'-deoxyribonucleoside 5'-diphosphate + [thioredoxin]-disulfide + H2O = a ribonucleoside 5'-diphosphate + [thioredoxin]-dithiol [RHEA:23252]
